DTTP biosynthesis in Melanocharis versteri

Class: Pyrimidine metabolism. Proteins placed by automatic annotation (unreviewed entries).

Member: thymidylate synthase (EC 2.1.1.45). Genes: Tyms (MELVER_R03740, A0A7K8A6Q0)
  dUMP + (6R)-5,10-methylene-5,6,7,8-tetrahydrofolate = 7,8-dihydrofolate + dTMP [RHEA:12104]
